A KEGG organism pathway
Organism: Vulpes lagopus (Arctic fox) (Eukaryotes > Animals > Mammals > Carnivora)
Projected from a reference pathway through KEGG orthologs, so not all of it need apply to this organism.

## Interactions and regulation (reference wiring, genes placed by orthology)
Key: -> activation, -| inhibition, => induced expression, =| repressed expression, --- binding, -+- dissociation, ..> indirect effect, -/- lost interaction, ... state change.
PRL -> PRLR
PRLR -> JAK2
JAK2 -> SHC1 group (SHC1, SHC2, SHC3, SHC4)
SHC1 group -> SRC; GRB2
SRC -> PIK3CA group (PIK3CA, PIK3CB, PIK3CD, PIK3R2, PIK3R1, 121481416 [PIK3R1_2_3])
PIK3CA group -> Phosphatidylinositol-3,4,5-trisphosphate
Phosphatidylinositol-3,4,5-trisphosphate -> AKT2 group (AKT2, AKT3, AKT1, 121482375 [AKT])
AKT2 group -| FOXO3 (phosphorylation)
FOXO3 => GALT
GRB2 -> SOS1/SOS2
SOS1/SOS2 -> HRAS/KRAS/NRAS
HRAS/KRAS/NRAS -> RAF1; MAPK8/MAPK10/MAPK9
MAPK8/MAPK10/MAPK9 -> MAPK14 group (MAPK14, MAPK13, MAPK11, MAPK12)
MAPK14 group -> MAPK1/MAPK3
MAPK1/MAPK3 -> FOS (indirect effect)
FOS => CCND1
RAF1 -> MAP2K1/MAP2K2 (phosphorylation)
RAF1 -> PIK3CA group
RAF1 -> Phosphatidylinositol-3,4,5-trisphosphate
AKT2 group -| GSK3B (phosphorylation)
GSK3B -| CCND1 (phosphorylation)
MAP2K1/MAP2K2 -> MAPK1/MAPK3 (phosphorylation)
JAK2 -> STAT1 group (STAT1, STAT3, STAT5B, 121473588 [STAT5A])
STAT1 group => CCND1; CISH; TNFSF11; ELF5; CSN2; LHCGR; ESR1/ESR2; IRF1; TH; PRLR; SLC2A2; GCK; CCND2; INS
CISH -| PRLR
SOCS1 group (SOCS1, SOCS2, SOCS3, SOCS4, SOCS5, SOCS7, SOCS6) -| JAK2; STAT1 group
TNFSF11 -> TNFRSF11A
TNFRSF11A -> NFKB1/RELA (indirect effect)
NFKB1/RELA => CCND1
CGA/LHB -> LHCGR
LHCGR -> 121485837 [CYP17A] (indirect effect)

## Genes
TH (121472267): tyrosine 3-monooxygenase isoform X1 [K00501; EC 1.14.16.2]
121485837: steroid 17-alpha-hydroxylase/17,20 lyase [K00512; EC 1.14.14.19, 1.14.14.32]
PIK3CA (121477352): phosphatidylinositol 4,5-bisphosphate 3-kinase catalytic subunit alpha isoform [K00922; EC 2.7.1.153]
PIK3CB (121478805): phosphatidylinositol 4,5-bisphosphate 3-kinase catalytic subunit beta isoform [K00922; EC 2.7.1.153]
PIK3CD (121499678): phosphatidylinositol 4,5-bisphosphate 3-kinase catalytic subunit delta isoform isoform X1 [K00922; EC 2.7.1.153]
GALT (121494265): galactose-1-phosphate uridylyltransferase isoform X1 [K00965; EC 2.7.7.12]
NFKB1 (121492781): nuclear factor NF-kappa-B p105 subunit isoform X1 [K02580]
121481416: phosphoinositide-3-kinase regulatory subunit alpha/beta/delta [K02649]
PIK3R2 (121494738): phosphatidylinositol 3-kinase regulatory subunit beta [K02649]
PIK3R1 (121496480): phosphatidylinositol 3-kinase regulatory subunit alpha isoform X1 [K02649]
HRAS (121472124): GTPase HRas isoform X1 [K02833]
GSK3B (121489623): glycogen synthase kinase-3 beta isoform X1 [K03083; EC 2.7.11.26]
SOS1 (121491936): son of sevenless homolog 1 isoform X1 [K03099]
SOS2 (121493142): son of sevenless homolog 2 isoform X1 [K03099]
LHCGR (121491978): lutropin-choriogonadotropic hormone receptor [K04248]
GRB2 (121473934): growth factor receptor-bound protein 2 [K04364]
RAF1 (121494281): RAF proto-oncogene serine/threonine-protein kinase isoform X1 [K04366; EC 2.7.11.1]
MAP2K1 (121484067): dual specificity mitogen-activated protein kinase kinase 1 isoform X1 [K04368; EC 2.7.12.2]
MAP2K2 (121495470): dual specificity mitogen-activated protein kinase kinase 2 [K04369; EC 2.7.12.2]
MAPK1 (121475510): mitogen-activated protein kinase 1 [K04371; EC 2.7.11.24]
MAPK3 (121486545): mitogen-activated protein kinase 3 [K04371; EC 2.7.11.24]
FOS (121493811): proto-oncogene c-Fos [K04379]
MAPK8 (121482830): mitogen-activated protein kinase 8 isoform X1 [K04440; EC 2.7.11.24]
MAPK10 (121493739): mitogen-activated protein kinase 10 isoform X1 [K04440; EC 2.7.11.24]
MAPK9 (121494640): mitogen-activated protein kinase 9 isoform X1 [K04440; EC 2.7.11.24]
MAPK14 (121482054): mitogen-activated protein kinase 14 isoform X1 [K04441; EC 2.7.11.24]
MAPK13 (121485950): mitogen-activated protein kinase 13 isoform X1 [K04441; EC 2.7.11.24]
MAPK11 (121491672): mitogen-activated protein kinase 11 isoform X1 [K04441; EC 2.7.11.24]
MAPK12 (121491673): mitogen-activated protein kinase 12 isoform X1 [K04441; EC 2.7.11.24]
JAK2 (121483167): tyrosine-protein kinase JAK2 isoform X1 [K04447; EC 2.7.10.2]
AKT2 (121482033): RAC-beta serine/threonine-protein kinase [K04456; EC 2.7.11.1]
121482375: LOW QUALITY PROTEIN: RAC-gamma serine/threonine-protein kinase-like [K04456; EC 2.7.11.1]
AKT3 (121488903): RAC-gamma serine/threonine-protein kinase isoform X1 [K04456; EC 2.7.11.1]
AKT1 (121493415): RAC-alpha serine/threonine-protein kinase [K04456; EC 2.7.11.1]
CCND1 (121501724): G1/S-specific cyclin-D1 [K04503]
INS (121471415): insulin [K04526]
STAT3 (121473042): signal transducer and activator of transcription 3 isoform X1 [K04692]
SOCS1 (121487606): suppressor of cytokine signaling 1 [K04694]
SOCS2 (121481595): suppressor of cytokine signaling 2 [K04695]
SOCS3 (121474160): suppressor of cytokine signaling 3 [K04696]
SOCS4 (121493618): suppressor of cytokine signaling 4 [K04697]
SOCS5 (121490861): suppressor of cytokine signaling 5 [K04698]
SOCS7 (121473479): suppressor of cytokine signaling 6/7 [K04699]
SOCS6 (121481802): suppressor of cytokine signaling 6/7 [K04699]
CISH (121496183): cytokine inducible SH2-containing protein [K04701]
RELA (121471268): transcription factor p65 isoform X1 [K04735]
PRLR (121487543): prolactin receptor [K05081]
TNFRSF11A (121481946): tumor necrosis factor receptor superfamily member 11A isoform X1 [K05147]
PRL (121499905): prolactin [K05439]
TNFSF11 (121477078): tumor necrosis factor ligand superfamily member 11 [K05473]
SRC (121478063): proto-oncogene tyrosine-protein kinase Src isoform X1 [K05704; EC 2.7.10.2]
SHC1 (121485053): SHC-transforming protein 1 [K06279]
SLC2A2 (121477379): MFS transporter, SP family, solute carrier family 2 (facilitated glucose transporter), member 2 [K07593]
KRAS (121479900): GTPase KRas isoform X1 [K07827]
NRAS (121491321): GTPase NRas [K07828]
LHB (121478925): lutropin subunit beta [K08521]
CGA (121473332): glycoprotein hormones alpha chain [K08522]
ESR1 (121484134): estrogen receptor isoform X1 [K08550]
ESR2 (121492392): estrogen receptor beta isoform X1 [K08551]
FOXO3 (121497962): forkhead box protein O3 [K09408]
IRF1 (121494386): interferon regulatory factor 1 [K09444]
CCND2 (121479990): G1/S-specific cyclin-D2 [K10151]
STAT1 (121480638): signal transducer and activator of transcription 1-alpha/beta [K11220]
121473588: signal transducer and activator of transcription 5A [K11223]
STAT5B (121472926): signal transducer and activator of transcription 5B isoform X1 [K11224]
GCK (121489105): hexokinase-4 isoform X1 [K12407; EC 2.7.1.2]
ELF5 (121472314): E74-like factor 5 [K17101]
CSN2 (121474087): beta-casein [K17107]
SHC2 (121494261): SHC-transforming protein 2 isoform X1 [K17447]
SHC3 (121485154): SHC-transforming protein 3 [K17448]
SHC4 (121485135): SHC-transforming protein 4 [K17449]

The pathway described above: Prolactin signaling pathway - Vulpes lagopus (Arctic fox)
KEGG pathway vlg04917
Class: Organismal Systems > Endocrine system
